RNA biosynthesis > transcriptional regulation > AP2/ERF  transcription factor superfamily > transcription factor (ERF)
Brassica oleracea, MapMan bin assignment (PLAZA 5.0)

Identifier: 15.5.7.1
Parent bin: RNA biosynthesis > transcriptional regulation > AP2/ERF  transcription factor superfamily

Genes assigned to this bin (130):
BolC4t27066H, BolC6t36723H, BolC9t53913H, BolC9t59155H, BolC6t39717H, BolC5t31450H, BolC7t42204H, BolC7t42610H, BolC3t19757H, BolC8t49339H, BolC4t23454H, BolC2t12034H, BolC8t52757H, BolC8t52050H, BolC5t29777H, BolC5t33888H, BolC3t15396H, BolC3t13590H, BolC7t45053H, BolC7t46488H, BolC9t53739H, BolC7t42334H, BolC9t55492H, BolC8t48729H, BolC3t17391H,
BolC8t49809H, BolC8t48489H, BolC7t44025H, BolC3t15848H, BolC3t17122H, BolC4t27563H, BolC3t12901H, BolC2t06904H, BolC1t04027H, BolC2t06267H, BolC1t04723H, BolC2t12202H, BolC9t53605H, BolC3t16948H, BolC3t19761H, BolC7t42227H, BolC7t44773H, BolC6t35973H, BolC1t01080H, BolC6t37932H, BolC1t04894H, BolC6t39286H, BolC9t52937H, BolC6t36632H, BolC5t33993H,
BolC4t28631H, BolC1t04336H, BolC7t43635H, BolC5t33124H, BolC2t07990H, BolC9t58659H, BolC2t06594H, BolC7t45997H, BolC2t12421H, BolC1t02387H, BolC5t31441H, BolC1t01824H, BolC2t10891H, BolC8t48672H, BolC9t53611H, BolC5t31229H, BolC5t31415H, BolC8t52923H, BolC2t10520H, BolC2t06548H, BolC9t55824H, BolC9t59712H, BolC3t13226H, BolC7t45805H, BolC8t48488H,
BolC3t14185H, BolC7t45995H, BolC2t12226H, BolC1t01079H, BolC5t30087H, BolC4t27794H, BolC2t08907H, BolC7t41924H, BolC7t43641H, BolC7t44795H, BolC9t59214H, BolC6t38858H, BolC8t52661H, BolC4t22213H, BolC2t08581H, BolC8t52245H, BolC7t45998H, BolC2t10936H, BolC8t51231H, BolC9t56886H, BolC7t42994H, BolC6t38599H, BolC3t21433H, BolC7t46061H, BolC3t20871H,
BolC5t28993H, BolC9t58502H, BolC3t14461H, BolC6t35702H, BolC5t29217H, BolC4t21821H, BolC1t04987H, BolC9t57181H, BolC9t59691H, BolC5t33712H, BolC9t55823H, BolC1t00424H, BolC4t28768H, BolC6t38700H, BolC2t06284H, BolC7t45052H, BolC1t04025H, BolC8t52232H, BolC7t42203H, BolC3t19628H, BolC9t59392H, BolC3t18776H, BolC4t23118H, BolC3t18401H, BolC7t41923H,
BolC3t21501H, BolC3t17033H, BolC5t29037H, BolC3t13521H, BolC2t06981H
